Organism: Pelodictyon luteolum DSM 273, genome GCF_000012485.1 (Chlorobiota); 10 of 12 orthologous groups of one pathway present.

- ModA, ABC-type molybdate transport system, periplasmic component (COG0725): PLUT_RS07980 (WP_041464168.1, 240 aa), PLUT_RS08820 (WP_011358434.1, 257 aa)
- ModB, ABC-type molybdate transport system, permease component (COG4149): PLUT_RS07985 (WP_011358271.1, 226 aa), PLUT_RS08825 (WP_011358435.1, 228 aa)
- ModC, ABC-type molybdate transport system, ATPase component (COG4148): PLUT_RS08830 (WP_011358436.1, 351 aa), PLUT_RS08835 (WP_011358437.1, 142 aa)
- MoaA, GTP 3',8-cyclase MoaA (COG2896; EC 4.1.99.22): PLUT_RS07995 (WP_011358273.1, 339 aa)
  GTP + AH2 + S-adenosyl-L-methionine = (8S)-3',8-cyclo-7,8-dihydroguanosine 5'-triphosphate + 5'-deoxyadenosine + L-methionine + A + H(+)
- MoaC, Molybdenum cofactor biosynthesis enzyme MoaC (COG0315; EC 4.6.1.17): PLUT_RS00790 (WP_011356914.1, 311 aa)
  (8S)-3',8-cyclo-7,8-dihydroguanosine 5'-triphosphate = cyclic pyranopterin phosphate + diphosphate
- MobA, Molybdopterin-guanine dinucleotide biosynthesis protein A (COG0746; EC 2.7.7.77): PLUT_RS00770 (WP_011356909.1, 376 aa)
  Mo-molybdopterin + GTP + H(+) = Mo-molybdopterin guanine dinucleotide + diphosphate
- MobB, Molybdopterin-guanine dinucleotide biosynthesis adapter protein (COG1763): PLUT_RS00770 (WP_011356909.1, 376 aa)
- ThiF, Molybdopterin biosynthesis adenylyltransferase (COG0476; EC 2.7.7.80): PLUT_RS08110 (WP_011358293.1, 247 aa)
  [molybdopterin-synthase sulfur-carrier protein]-C-terminal Gly-Gly + ATP + H(+) = [molybdopterin-synthase sulfur-carrier protein]-C-terminal Gly-Gly-AMP + diphosphate
- MoeA, Molybdopterin Mo-transferase (COG0303; EC 2.10.1.1): PLUT_RS00795 (WP_011356915.1, 409 aa)
  adenylyl-molybdopterin + molybdate = Mo-molybdopterin + AMP + H(+)
- MoaB, Molybdopterin adenylyltransferase MoaB/MogA (COG0521; EC 2.7.7.75): PLUT_RS00790 (WP_011356914.1, 311 aa)
  molybdopterin + ATP + H(+) = adenylyl-molybdopterin + diphosphate
Not found in this genome: MoaE (COG0314), MoaD (COG1977)

Pathway or system: Molybdopterin biosynthesis.
